Autophagy - yeast - Kazachstania africana
KEGG pathway kaf04138
Organism: Kazachstania africana (Eukaryotes > Fungi > Ascomycetes > Saccharomycetes)
Projected from a reference pathway through KEGG orthologs, so not all of it need apply to this organism.
Class: Cellular Processes > Transport and catabolism

## Interactions and regulation (reference wiring, genes placed by orthology)
* KAFR0D02040/KAFR0J01970 activates KAFR0F01800/KAFR0G00480/KAFR0K00330.
* KAFR0F01800/KAFR0G00480/KAFR0K00330 indirectly inhibits KAFR0C03010 and KAFR0B00290 by phosphorylation.
* KAFR0B00290 activates KAFR0B00990 and KAFR0C03010.
* KAFR0C03010 activates KAFR0B00990 and KAFR0A08080 by phosphorylation.
* KAFR0C03010 activates KAFR0D02520.
* KAFR0A08080 activates KAFR0B00990 and KAFR0C02420/KAFR0C04445/KAFR0E00720.
* KAFR0B00990 binds KAFR0A05590, KAFR0F01700 and KAFR0H01060.
* KAFR0B00990 activates KAFR0C02420/KAFR0C04445/KAFR0E00720.
* KAFR0A05590 binds KAFR0F01700.
* KAFR0D02520 binds KAFR0L01410 and KAFR0H02830.
* KAFR0H02830 binds KAFR0H01890.
* KAFR0H01890 activates 1-Phosphatidyl-D-myo-inositol by phosphorylation.
* KAFR0L01410 binds KAFR0H02830 and KAFR0H01890.
* KAFR0B01580 binds KAFR0A08100/KAFR0E00310.
* KAFR0H03140 binds KAFR0A08100/KAFR0E00310.
* The complex of KAFR0C03010 + KAFR0C05860 + KAFR0B02140 + KAFR0I01570 activates KAFR0C05860 by phosphorylation.
* KAFR0C05860 indirectly activates KAFR0C03010.
* KAFR0C01040 group (KAFR0C01040, KAFR0D03700, KAFR0L00990, KAFR0C03910, KAFR0G03070, KAFR0A04480, KAFR0C04660) activates KAFR0H01060.
* KAFR0C02730/KAFR0D01860 inhibits the complex of KAFR0B01580 + KAFR0A08100/KAFR0E00310 + KAFR0H03140.
* The complex of KAFR0B01580 + KAFR0A08100/KAFR0E00310 + KAFR0H03140 activates KAFR0B06980 by phosphorylation.
* The complex of KAFR0B01580 + KAFR0A08100/KAFR0E00310 + KAFR0H03140 inhibits KAFR0B00290 by phosphorylation.
* KAFR0B06980 inhibits KAFR0E01810 and KAFR0C03520.
* KAFR0E01810 inhibits KAFR0F01800/KAFR0G00480/KAFR0K00330 by phosphorylation.
* KAFR0C03520 activates KAFR0A02320.
* KAFR0C03520 inhibits KAFR0B06270 by phosphorylation.
* KAFR0B06270 represses expression of KAFR0K01880/KAFR0L01800.
* The complex of KAFR0E01490 + KAFR0C06180 + KAFR0B01580 + KAFR0A08100/KAFR0E00310 + KAFR0H03140 inhibits KAFR0E01490 by phosphorylation.
* KAFR0E01490 activates KAFR0C06180 by phosphorylation.
* KAFR0C06180 activates KAFR0L00510.
* The complex of KAFR0A02230 + KAFR0B01580 + KAFR0A08100/KAFR0E00310 + KAFR0H03140 + KAFR0B01120 activates KAFR0A02230 by phosphorylation.
* KAFR0A02230 activates KAFR0B01120.
* KAFR0B01120 indirectly inhibits KAFR0C03010 by dephosphorylation.
* KAFR0B00780 inhibits KAFR0A02230.
* The complex of KAFR0C03010 + KAFR0H01530 + KAFR0K02280 inhibits KAFR0L00510 by phosphorylation.
* KAFR0B06020 indirectly inhibits 1-Phosphatidyl-1D-myo-inositol 3-phosphate.
* 1-Phosphatidyl-1D-myo-inositol 3-phosphate activates KAFR0C02420/KAFR0C04445/KAFR0E00720.
* KAFR0G01670 activates KAFR0H01890.
* KAFR0E01130 indirectly inhibits 1-Phosphatidyl-1D-myo-inositol 3-phosphate.
* KAFR0E02280 activates KAFR0G02270 and KAFR0K01880/KAFR0L01800.
* KAFR0L00220 activates KAFR0G02270.
* KAFR0H02490 binds KAFR0G02270.
* KAFR0B04910 binds the complex of KAFR0H02490 + KAFR0G02270.
* The complex of KAFR0G02270 + KAFR0H02490 + KAFR0B04910 indirectly activates KAFR0K01880/KAFR0L01800.
* The complex of KAFR0G02270 + KAFR0H02490 + KAFR0B04910 activates KAFR0F00920.
* KAFR0F00920 activates KAFR0K01880/KAFR0L01800.
* KAFR0A07920 activates KAFR0K01880/KAFR0L01800.
* KAFR0A07920 inhibits the complex of Phosphatidylethanolamine + KAFR0K01880/KAFR0L01800.

## Genes
* KAFR0D02040 (KAFR_0D02040): hypothetical protein [K07827]
* KAFR0J01970 (KAFR_0J01970): hypothetical protein [K07827]
* KAFR0F01800 (KAFR_0F01800): hypothetical protein [K04345; EC 2.7.11.11]
* KAFR0G00480 (KAFR_0G00480): hypothetical protein [K04345; EC 2.7.11.11]
* KAFR0K00330 (KAFR_0K00330): hypothetical protein [K04345; EC 2.7.11.11]
* KAFR0I01570 (KAFR_0I01570): hypothetical protein [K16314; EC 2.7.11.1]
* KAFR0B02140 (KAFR_0B02140): hypothetical protein [K21157; EC 2.7.11.1]
* KAFR0C05860 (KAFR_0C05860): hypothetical protein [K12761; EC 2.7.11.1]
* KAFR0C03010 (KAFR_0C03010): hypothetical protein [K08269; EC 2.7.11.1]
* KAFR0B00290 (KAFR_0B00290): hypothetical protein [K08331]
* KAFR0B00990 (KAFR_0B00990): hypothetical protein [K17907]
* KAFR0A08080 (KAFR_0A08080): hypothetical protein [K17906]
* KAFR0C02420 (KAFR_0C02420): hypothetical protein [K17908]
* KAFR0C04445 (KAFR_0C04445): hypothetical protein [K17908]
* KAFR0E00720 (KAFR_0E00720): hypothetical protein [K17908]
* KAFR0A05590 (KAFR_0A05590): hypothetical protein [K17909]
* KAFR0F01700 (KAFR_0F01700): hypothetical protein [K21141]
* KAFR0H01060 (KAFR_0H01060): hypothetical protein [K08330]
* KAFR0C01040 (KAFR_0C01040): hypothetical protein [K17260]
* KAFR0D03700 (KAFR_0D03700): hypothetical protein [K18584]
* KAFR0A04480 (KAFR_0A04480): hypothetical protein [K05757]
* KAFR0C04660 (KAFR_0C04660): hypothetical protein [K05758]
* KAFR0G03070 (KAFR_0G03070): hypothetical protein [K05756]
* KAFR0C03910 (KAFR_0C03910): hypothetical protein [K05755]
* KAFR0L00990 (KAFR_0L00990): hypothetical protein [K05754]
* KAFR0B06980 (KAFR_0B06980): hypothetical protein [K19800; EC 2.7.11.1]
* KAFR0E01810 (KAFR_0E01810): hypothetical protein [K04464; EC 2.7.11.24]
* KAFR0C02730 (KAFR_0C02730): hypothetical protein [K00654; EC 2.3.1.50]
* KAFR0D01860 (KAFR_0D01860): hypothetical protein [K00654; EC 2.3.1.50]
* KAFR0B01580 (KAFR_0B01580): hypothetical protein [K07204]
* KAFR0A08100 (KAFR_0A08100): hypothetical protein [K07203; EC 2.7.11.1]
* KAFR0E00310 (KAFR_0E00310): hypothetical protein [K07203; EC 2.7.11.1]
* KAFR0H03140 (KAFR_0H03140): hypothetical protein [K08266]
* KAFR0A02230 (KAFR_0A02230): hypothetical protein [K17606]
* KAFR0B01120 (KAFR_0B01120): hypothetical protein [K04382; EC 3.1.3.16]
* KAFR0B00780 (KAFR_0B00780): hypothetical protein [K17607]
* KAFR0C03520 (KAFR_0C03520): hypothetical protein [K12767; EC 2.7.11.36]
* KAFR0A02320 (KAFR_0A02320): hypothetical protein [K09468]
* KAFR0E01490 (KAFR_0E01490): hypothetical protein [K16196; EC 2.7.11.1]
* KAFR0C06180 (KAFR_0C06180): hypothetical protein [K03237]
* KAFR0L00510 (KAFR_0L00510): hypothetical protein [K09464]
* KAFR0H01530 (KAFR_0H01530): hypothetical protein [K06655; EC 2.7.11.22]
* KAFR0K02280 (KAFR_0K02280): hypothetical protein [K21197]
* KAFR0B06270 (KAFR_0B06270): hypothetical protein [K09243]
* KAFR0K01880 (KAFR_0K01880): hypothetical protein [K08341]
* KAFR0L01800 (KAFR_0L01800): hypothetical protein [K08341]
* KAFR0H02830 (KAFR_0H02830): hypothetical protein [K08334]
* KAFR0D02520 (KAFR_0D02520): hypothetical protein [K08335]
* KAFR0L01410 (KAFR_0L01410): hypothetical protein [K21145]
* KAFR0G01670 (KAFR_0G01670): hypothetical protein [K08333; EC 2.7.11.1]
* KAFR0H01890 (KAFR_0H01890): hypothetical protein [K00914; EC 2.7.1.137]
* KAFR0B06020 (KAFR_0B06020): hypothetical protein [K00915; EC 2.7.1.140, 2.7.1.151]
* KAFR0E01130 (KAFR_0E01130): hypothetical protein [K07756; EC 2.7.4.21]
* KAFR0G02270 (KAFR_0G02270): hypothetical protein [K08336]
* KAFR0E02280 (KAFR_0E02280): hypothetical protein [K08337]
* KAFR0L00220 (KAFR_0L00220): hypothetical protein [K08338]
* KAFR0H02490 (KAFR_0H02490): hypothetical protein [K08339]
* KAFR0B04910 (KAFR_0B04910): hypothetical protein [K08340]
* KAFR0F00920 (KAFR_0F00920): hypothetical protein [K08343]
* KAFR0A07920 (KAFR_0A07920): hypothetical protein [K08342; EC 3.4.22.-]
* KAFR0J01990 (KAFR_0J01990): hypothetical protein [K21155]
* KAFR0F04180 (KAFR_0F04180): hypothetical protein [K08502]
* KAFR0J02350 (KAFR_0J02350): hypothetical protein [K08493]
* KAFR0I00530 (KAFR_0I00530): hypothetical protein [K08516]
* KAFR0C00290 (KAFR_0C00290): hypothetical protein [K06027; EC 3.6.4.6]
* KAFR0B00570 (KAFR_0B00570): hypothetical protein [K15296]
* KAFR0G02670 (KAFR_0G02670): hypothetical protein [K07897; EC 3.6.5.2]
* KAFR0A04620 (KAFR_0A04620): hypothetical protein [K20195]
* KAFR0K01350 (KAFR_0K01350): hypothetical protein [K21156]
* KAFR0B03420 (KAFR_0B03420): hypothetical protein [K20179]
* KAFR0H01440 (KAFR_0H01440): hypothetical protein [K20180]
* KAFR0H02090 (KAFR_0H02090): hypothetical protein [K20181]
* KAFR0A05900 (KAFR_0A05900): hypothetical protein [K20182]
* KAFR0A08160 (KAFR_0A08160): hypothetical protein [K20177]
* KAFR0A06530 (KAFR_0A06530): hypothetical protein [K20178]
* KAFR0G03340 (KAFR_0G03340): hypothetical protein [K20183]
* KAFR0C02500 (KAFR_0C02500): hypothetical protein [K20184]
* KAFR0B06650 (KAFR_0B06650): hypothetical protein [K12479]
* KAFR0H02420 (KAFR_0H02420): hypothetical protein [K01381; EC 3.4.23.25]
* KAFR0B06550 (KAFR_0B06550): hypothetical protein [K01336; EC 3.4.21.48, 3.4.21.-]
* KAFR0L00360 (KAFR_0L00360): hypothetical protein [K01336; EC 3.4.21.48, 3.4.21.-]
* KAFR0F02810 (KAFR_0F02810): hypothetical protein [K17900; EC 3.1.1.3]
* KAFR0D00330 (KAFR_0D00330): hypothetical protein [K06902]
* KAFR0D02000 (KAFR_0D02000): hypothetical protein [K14209]
* KAFR0H03660 (KAFR_0H03660): hypothetical protein [K14209]
